IMP biosynthesis via salvage pathway in Halobacillus litoralis

Class: Purine metabolism. Proteins placed by automatic annotation (unreviewed entries).

Sub-pathway: IMP from hypoxanthine
Step 1 of 1: hypoxanthine phosphoribosyltransferase (EC 2.4.2.8). Genes: hpt (HLI_11175, A0A410MDG3), hpt (GLV98_19065, A0A845E7C0)
  IMP + diphosphate = hypoxanthine + 5-phospho-alpha-D-ribose 1-diphosphate [RHEA:17973]
  GMP + diphosphate = guanine + 5-phospho-alpha-D-ribose 1-diphosphate [RHEA:25424]
